Nucleotide excision repair - Ewingella americana
KEGG pathway eame03420
Organism: Ewingella americana (Prokaryotes > Bacteria > Enterobacteria > Ewingella)
Projected from a reference pathway through KEGG orthologs, so not all of it need apply to this organism.
Only part of this genome's gene assignments is listed here.
Class: Genetic Information Processing > Replication and repair

## Genes
ligA (GXP68_06085): DNA ligase (NAD+) [K01972; EC 6.5.1.2]
ligB (GXP68_20920): DNA ligase (NAD+) [K01972; EC 6.5.1.2]
polA (GXP68_21020): DNA polymerase I [K02335; EC 2.7.7.7]
uvrD (GXP68_20255): ATP-dependent DNA helicase UvrD/PcrA/SRS2 [K03657; EC 5.6.2.4]
uvrA (GXP68_01915): excinuclease ABC subunit A [K03701]
uvrB (GXP68_14620): excinuclease ABC subunit B [K03702]
mfd (GXP68_07745): transcription-repair coupling factor (superfamily II helicase) [K03723; EC 5.6.2.4]
